L-lysine degradation via saccharopine pathway in Marinobacterium mangrovicola

Class: Amino-acid degradation. Proteins placed by automatic annotation (unreviewed entries).

Sub-pathway: glutaryl-CoA from L-lysine
Step 6 of 6: dihydrolipoyllysine-residue succinyltransferase (EC 2.3.1.61). Genes: CLV83_1637 (A0A4R1GLP8)
  N(6)-[(R)-dihydrolipoyl]-L-lysyl-[protein] + succinyl-CoA = N(6)-[(R)-S(8)-succinyldihydrolipoyl]-L-lysyl-[protein] + CoA [RHEA:15213]
